# Photosynthesis - antenna proteins - Nostoc carneum
KEGG pathway ncw00196
Organism: Nostoc carneum (Prokaryotes > Bacteria > Cyanobacteriota > Nostoc)
Genes are placed on KEGG's reference pathway by orthology. The organism may not use every step.
Only part of this genome's gene assignments is listed here.
Class: Metabolism > Energy metabolism

The chlorophyll-binding subunits of photosystems I and II are internal antenna light-harvesting proteins of oxygenic photosynthesis. The antenna proteins that exist in phycobilisomes in cyanobacteria and light-harvesting chlorophyll protein complexes in green plants act as peripheral antenna systems, enabling more efficient absorption of light energy.

Genes:
* NIES2107_25390: allophycocyanin beta subunit [K02097]
* NIES2107_38320: C-phycocyanin-1 alpha chain [K02284]
* cpcA (NIES2107_38380): phycocyanin alpha subunit [K02284]
* NIES2107_38330: C-phycocyanin-1 beta chain [K02285]
* NIES2107_17640: phycobilisome linker polypeptide CpcC [K02286]
* NIES2107_17650: CpcD phycobilisome linker domain-containing protein [K02287]
* NIES2107_39380: CpcD phycobilisome linker domain-containing protein [K02287]
* cpcD (NIES2107_44750): rod linker polypeptide CpcD [K02287]
* NIES2107_07600: CpeT protein [K05383]
